Organism: Stutzerimonas zhaodongensis. Proteins placed by automatic annotation (unreviewed entries).

Other members. Genes: EA797_05375 (A0A3M2HR11), EA797_04115 (A0A3M2I0R1)

Pathway: nitrate reduction (assimilation) (nitrogen metabolism) in Stutzerimonas zhaodongensis.
